Pathway: Aminoacyl-tRNA biosynthesis - Bombiscardovia apis
KEGG pathway bapk00970
Organism: Bombiscardovia apis (Prokaryotes > Bacteria > Actinomycetota > Bombiscardovia)
The steps and any description are KEGG's general ones. This genome's genes are matched to them by orthology.
Only part of this genome's gene assignments is listed here.
Class: Genetic Information Processing > Translation

Reactions
  L-Tyrosine => L-Tyrosyl-tRNA(Tyr). ATP + L-Tyrosine + tRNA(Tyr) <=> AMP + Diphosphate + L-Tyrosyl-tRNA(Tyr) (R02918, EC 6.1.1.1). Catalysed by tyrosyl-tRNA synthetase: tyrS (KIMH_09850).
  L-Alanine => L-Alanyl-tRNA. ATP + L-Alanine + tRNA(Ala) <=> AMP + Diphosphate + L-Alanyl-tRNA (R03038, EC 6.1.1.7). Catalysed by alanyl-tRNA synthetase: alaS (KIMH_06930).
  L-Arginine => L-Arginyl-tRNA(Arg). ATP + L-Arginine + tRNA(Arg) <=> AMP + Diphosphate + L-Arginyl-tRNA(Arg) (R03646, EC 6.1.1.19). Catalysed by arginyl-tRNA synthetase: argS (KIMH_01720).
  L-Asparaginyl-tRNA(Asn) => L-Aspartyl-tRNA(Asn). L-Asparaginyl-tRNA(Asn) + L-Glutamate + Orthophosphate + ADP <=> L-Aspartyl-tRNA(Asn) + L-Glutamine + ATP + H2O (R04212, EC 6.3.5.6). Catalysed by aspartyl-tRNA(Asn)/glutamyl-tRNA(Gln) amidotransferase subunit A: gatA (KIMH_01330); aspartyl-tRNA(Asn)/glutamyl-tRNA(Gln) amidotransferase subunit B: gatB (KIMH_01340); aspartyl-tRNA(Asn)/glutamyl-tRNA(Gln) amidotransferase subunit C: gatC (KIMH_01320).
  L-Cysteine => L-Cysteinyl-tRNA(Cys). ATP + L-Cysteine + tRNA(Cys) <=> AMP + Diphosphate + L-Cysteinyl-tRNA(Cys) (R03650, EC 6.1.1.16). Catalysed by cysteinyl-tRNA synthetase: cysS (KIMH_03050).
  Glutaminyl-tRNA => L-Glutamyl-tRNA(Gln). Glutaminyl-tRNA + L-Glutamate + Orthophosphate + ADP <=> L-Glutamyl-tRNA(Gln) + L-Glutamine + ATP + H2O (R03905, EC 6.3.5.7). Catalysed by aspartyl-tRNA(Asn)/glutamyl-tRNA(Gln) amidotransferase subunit A: gatA; aspartyl-tRNA(Asn)/glutamyl-tRNA(Gln) amidotransferase subunit B: gatB; aspartyl-tRNA(Asn)/glutamyl-tRNA(Gln) amidotransferase subunit C: gatC.
  Glycine => Glycyl-tRNA(Gly). ATP + Glycine + tRNA(Gly) <=> AMP + Diphosphate + Glycyl-tRNA(Gly) (R03654, EC 6.1.1.14). Catalysed by glycyl-tRNA synthetase: glyS (KIMH_04740).
  L-Histidine => L-Histidyl-tRNA(His). ATP + L-Histidine + tRNA(His) <=> AMP + Diphosphate + L-Histidyl-tRNA(His) (R03655, EC 6.1.1.21). Catalysed by histidyl-tRNA synthetase: hisS (KIMH_08910).
  L-Isoleucine => L-Isoleucyl-tRNA(Ile). ATP + L-Isoleucine + tRNA(Ile) <=> AMP + Diphosphate + L-Isoleucyl-tRNA(Ile) (R03656, EC 6.1.1.5). Catalysed by isoleucyl-tRNA synthetase: ileS (KIMH_04380).
  L-Leucine => L-Leucyl-tRNA. ATP + L-Leucine + tRNA(Leu) <=> AMP + Diphosphate + L-Leucyl-tRNA (R03657, EC 6.1.1.4). Catalysed by leucyl-tRNA synthetase: leuS (KIMH_07220).
  L-Lysine => L-Lysyl-tRNA. ATP + L-Lysine + tRNA(Lys) <=> AMP + Diphosphate + L-Lysyl-tRNA (R03658, EC 6.1.1.6). Catalysed by lysyl-tRNA synthetase, class II: lysS (KIMH_11770).
  L-Methionine => L-Methionyl-tRNA. ATP + L-Methionine + tRNA(Met) <=> AMP + Diphosphate + L-Methionyl-tRNA (R03659, EC 6.1.1.10). Catalysed by methionyl-tRNA synthetase: metG (KIMH_14080).
  L-Methionyl-tRNA + 10-Formyltetrahydrofolate <=> Tetrahydrofolate + N-Formylmethionyl-tRNA (R03940, EC 2.1.2.9). Catalysed by methionyl-tRNA formyltransferase: fmt (KIMH_10500).
  L-Phenylalanine => L-Phenylalanyl-tRNA(Phe). ATP + L-Phenylalanine + tRNA(Phe) <=> AMP + Diphosphate + L-Phenylalanyl-tRNA(Phe) (R03660, EC 6.1.1.20). Catalysed by phenylalanyl-tRNA synthetase alpha chain: pheS (KIMH_09900); phenylalanyl-tRNA synthetase beta chain: pheT (KIMH_09890).
  L-Proline => L-Prolyl-tRNA(Pro). ATP + L-Proline + tRNA(Pro) <=> AMP + Diphosphate + L-Prolyl-tRNA(Pro) (R03661, EC 6.1.1.15). Catalysed by prolyl-tRNA synthetase: proS (KIMH_11080).
  L-Serine => L-Seryl-tRNA(Ser). ATP + L-Serine + tRNA(Ser) <=> AMP + Diphosphate + L-Seryl-tRNA(Ser) (R03662, EC 6.1.1.11). Catalysed by seryl-tRNA synthetase: serS (KIMH_12190).
  L-Threonine => L-Threonyl-tRNA(Thr). ATP + L-Threonine + tRNA(Thr) <=> AMP + Diphosphate + L-Threonyl-tRNA(Thr) (R03663, EC 6.1.1.3). Catalysed by threonyl-tRNA synthetase: thrS (KIMH_08020).
  L-Tryptophan => L-Tryptophanyl-tRNA(Trp). ATP + L-Tryptophan + tRNA(Trp) <=> AMP + Diphosphate + L-Tryptophanyl-tRNA(Trp) (R03664, EC 6.1.1.2). Catalysed by tryptophanyl-tRNA synthetase: trpS (KIMH_00410).
  L-Valine => L-Valyl-tRNA(Val). ATP + L-Valine + tRNA(Val) <=> AMP + Diphosphate + L-Valyl-tRNA(Val) (R03665, EC 6.1.1.9). Catalysed by valyl-tRNA synthetase: valS (KIMH_01410).
  L-Aspartate => L-Aspartyl-tRNA(Asp). tRNA(Asp) + L-Aspartate + ATP <=> L-Aspartyl-tRNA(Asp) + Diphosphate + AMP (R05577, EC 6.1.1.12). Catalysed by aspartyl-tRNA synthetase: aspS (KIMH_08900).
  L-Glutamate => L-Glutamyl-tRNA(Glu). tRNA(Glu) + L-Glutamate + ATP <=> L-Glutamyl-tRNA(Glu) + Diphosphate + AMP (R05578, EC 6.1.1.17). Catalysed by glutamyl-tRNA synthetase: gltX (KIMH_02460).
  L-Serine => L-Seryl-tRNA(Sec). ATP + L-Serine + tRNA(Sec) <=> AMP + Diphosphate + L-Seryl-tRNA(Sec) (R08218, EC 6.1.1.11). Catalysed by seryl-tRNA synthetase: serS.

Other genes on the map
  KIMH_t00250: tRNA-Cys [K14222]
  KIMH_t00090: tRNA-Glu [K14224]
  KIMH_t00070: tRNA-Trp [K14235]
  KIMH_t00420: tRNA-Tyr [K14236]
